# Cellular respiration > tricarboxylic acid cycle > succinate dehydrogenase complex > assembly > assembly factor (SDHAF4)

Organism: Eucalyptus grandis
Source: MapMan bin assignment (PLAZA 5.0)

Genes assigned to this bin (1):
- LOC104437874 (succinate dehydrogenase assembly factor 4, mitochondrial)

Identifier: 2.3.6.2.2
Parent bin: Cellular respiration > tricarboxylic acid cycle > succinate dehydrogenase complex > assembly
